methylglyoxal degradation I in Paragemmobacter aquarius
Subsystem of Gemmobacter-aquarius (paromita98/RECONSTRUCTION-OF-GENOME-SCALE-METABOLIC-MODEL), a genome-scale metabolic model of Paragemmobacter aquarius. It holds 3 reactions and 1 gene.

- H2O + (R)-S-Lactoylglutathione -> H+ + GSH + D-Lactate in the cytosol. (R)-S-Lactoylglutathione hydrolase (EC 3.1.2.6, 3.1.2.8), encoded by NZ_CP028918_1_3314956_3315711.
- (R)-S-Lactoylglutathione <-> GSH + 2-Oxopropanal in the cytosol. (R)-S-Lactoylglutathione methylglyoxal-lyase (isomerizing) (EC 4.4.1.5), no gene assigned.
- H2O + S-(2-Hydroxyacyl)glutathione -> GSH + 2-Hydroxy carboxylate in the cytosol. S-(2-Hydroxyacyl)glutathione hydrolase (EC 3.1.2.6, 3.1.2.8), encoded by NZ_CP028918_1_3314956_3315711.